A KEGG organism pathway
Organism: Congregibacter brevis (Prokaryotes > Bacteria > other Gammaproteobacteria > Congregibacter)
Projected from a reference pathway through KEGG orthologs, so not all of it need apply to this organism.
Only part of this genome's gene assignments is listed here.

Genes:
- R0137_04490: DNA-3-methyladenine glycosylase 2 family protein [K01247; EC 3.2.2.21]
- ligA (R0137_12385): DNA ligase (NAD+) [K01972; EC 6.5.1.2]
- polA (R0137_02265): DNA polymerase I [K02335; EC 2.7.7.7]
- mutY (R0137_01835): A/G-specific adenine glycosylase [K03575; EC 3.2.2.31]
- ung (R0137_12805): uracil-DNA glycosylase [K03648; EC 3.2.2.27]
- nei (R0137_03315): endonuclease VIII [K05522; EC 3.2.2.-, 4.2.99.18]
- recJ (R0137_13510): single-stranded-DNA-specific exonuclease [K07462; EC 3.1.-.-]
- mutM (R0137_02765): formamidopyrimidine-DNA glycosylase [K10563; EC 3.2.2.23, 4.2.99.18]
- nth (R0137_14170): endonuclease III [K10773; EC 3.2.2.-, 4.2.99.18]

Name of this pathway: Base excision repair - Congregibacter brevis
KEGG pathway cbrv03410
Class: Genetic Information Processing > Replication and repair

Base excision repair (BER) is the predominant DNA damage repair pathway for the processing of small base lesions, derived from oxidation and alkylation damages. BER is normally defined as DNA repair initiated by lesion-specific DNA glycosylases and completed by either of the two sub-pathways: short-patch BER where only one nucleotide is replaced and long-patch BER where 2-13 nucleotides are replaced. Each sub-pathway of BER relies on the formation of protein complexes that assemble at the site of the DNA lesion and facilitate repair in a coordinated fashion. This process of complex formation appears to provide an increase in specificity and efficiency to the BER pathway, thereby facilitating the maintenance of genome integrity by preventing the accumulation of highly toxic repair intermediates.
